Caloranaerobacter_azorensis_H53214_SEED_model (LuisSoares/MMinte): Arginine and proline metabolism
Organism: Caloranaerobacter azorensis H53214
14 reactions and 22 genes.
The model file names no subsystems; reactions are grouped by the subsystem or pathway that their identifiers have in BiGG, VMH, KEGG or MetaCyc, so a group may be only a fragment of its pathway.

1. L-glutamate 5-semialdehyde dehydratase (spontaneous) (rxn02374_c0)
   L-Glutamate5-semialdehyde -> H2O + H+ + 1-Pyrroline-5-carboxylate  (cytosol_0)
   Genes: unknown gene

2. gamma-glutamyl-gamma aminobutyric acid dehydrogenase (rxn05127_c0), EC 1.2.1.-
   H2O + NADP + gamma-glutamyl-gamma-butyraldehyde -> NADPH + 2 H+ + gamma-Glutamyl-GABA  (cytosol_0)
   Genes: fig|1156417.3.peg.2248 or RefSeq.1156417.3.AZTB01000086.CDS.2378.3370.fwd

3. L-Arginine iminohydrolase (rxn00395_c0), EC 3.5.3.6
   H2O + L-Arginine -> NH3 + Citrulline  (cytosol_0)
   Genes: (RefSeq.1156417.3.AZTB01000003.CDS.51897.53138.fwd or fig|1156417.3.peg.279) or (RefSeq.1156417.3.AZTB01000003.CDS.51897.53138.fwd or fig|1156417.3.peg.279)

4. Carbamoyl-phosphate:L-ornithine carbamoyltransferase (rxn01019_c0), EC 2.1.3.3
   Ornithine + Carbamoylphosphate <-> Phosphate + H+ + Citrulline  (cytosol_0)
   Genes: fig|1156417.3.peg.280 or RefSeq.1156417.3.AZTB01000003.CDS.53231.54226.fwd

5. 4-Guanidinobutanamide amidohydrolase (rxn02275_c0), EC 3.5.1.4
   H2O + 4-Guanidinobutanamide -> NH3 + 4-Guanidinobutanoate  (cytosol_0)
   Genes: fig|1156417.3.peg.1475

6. L Arginine 4 aminobutanoate amidinotransferase (rxn01461_c0), EC 2.1.4.1
   L-Arginine + GABA <-> Ornithine + 4-Guanidinobutanoate  (cytosol_0)
   Genes: RefSeq.1156417.3.AZTB01000018.CDS.2295.2966.rev or fig|1156417.3.peg.966 or RefSeq.1156417.3.AZTB01000009.CDS.38951.39595.fwd or fig|1156417.3.peg.640

7. N2-Acetyl-L-ornithine amidohydrolase (rxn00469_c0), EC 3.5.1.14, 3.5.1.16
   H2O + N-Acetylornithine <-> Acetate + Ornithine  (cytosol_0)
   Genes: fig|1156417.3.peg.1350 or RefSeq.1156417.3.AZTB01000030.CDS.8634.9551.fwd

8. L arginine carboxy lyase agmatine forming (rxn00405_c0), EC 4.1.1.19
   L-Arginine + H+ -> CO2 + Agmatine  (cytosol_0)
   Genes: fig|1156417.3.peg.2270 or RefSeq.1156417.3.AZTB01000090.CDS.54.1511.fwd

9. Agmatine amidinohydrolase (rxn00858_c0), EC 3.5.3.11
   H2O + Agmatine -> Urea + Putrescine  (cytosol_0)
   Genes: RefSeq.1156417.3.AZTB01000048.CDS.8965.9822.rev or fig|1156417.3.peg.1783

10. carbamoyl-phosphate:N2-acetyl-L-ornithine carbamoyltransferase (rxn05012_c0), EC 2.1.3.9
   Carbamoylphosphate + N-Acetylornithine -> Phosphate + H+ + N-Acetyl-L-citrulline  (cytosol_0)
   Genes: RefSeq.1156417.3.AZTB01000084.CDS.4866.5807.fwd or RefSeq.1156417.3.AZTB01000022.CDS.994.1815.rev or RefSeq.1156417.3.AZTB01000022.CDS.47.994.rev

11. 4-Aminobutyraldehyde:NAD+ oxidoreductase (rxn01459_c0), EC 1.2.1.3
   H2O + NADP + 4-Aminobutanal -> NADPH + 2 H+ + GABA  (cytosol_0)
   Genes: fig|1156417.3.peg.1152 or RefSeq.1156417.3.AZTB01000023.CDS.16065.17435.rev

12. 4-aminobutanal:NAD+ 1-oxidoreductase (rxn01851_c0), EC 1.2.1.-, 1.2.1.19, 1.2.1.3
   H2O + NAD + 4-Aminobutanal -> NADH + 2 H+ + GABA  (cytosol_0)
   Genes: (fig|1156417.3.peg.1152 or RefSeq.1156417.3.AZTB01000023.CDS.16065.17435.rev) or (fig|1156417.3.peg.2248 or RefSeq.1156417.3.AZTB01000086.CDS.2378.3370.fwd)

13. rxn05126 (rxn05126_c0), EC 1.2.1.-
   H2O + NAD + gamma-glutamyl-gamma-butyraldehyde -> NADH + 2 H+ + gamma-Glutamyl-GABA  (cytosol_0)
   Genes: fig|1156417.3.peg.2248 or RefSeq.1156417.3.AZTB01000086.CDS.2378.3370.fwd

14. N2-succinyl-L-arginine iminohydrolase (decarboxylating) (rxn02927_c0), EC 2.6.1.69, 3.5.3.23
   2 H2O + 2 H+ + N2-Succinyl-L-arginine -> CO2 + 2 NH3 + N2-Succinyl-L-ornithine  (cytosol_0)
   Genes: RefSeq.1156417.3.AZTB01000003.CDS.51897.53138.fwd or fig|1156417.3.peg.279

Genes: fig|1156417.3.peg.2248, RefSeq.1156417.3.AZTB01000086.CDS.2378.3370.fwd, RefSeq.1156417.3.AZTB01000003.CDS.51897.53138.fwd, fig|1156417.3.peg.279, fig|1156417.3.peg.1475, fig|1156417.3.peg.2270, RefSeq.1156417.3.AZTB01000090.CDS.54.1511.fwd, RefSeq.1156417.3.AZTB01000084.CDS.4866.5807.fwd, RefSeq.1156417.3.AZTB01000022.CDS.994.1815.rev, RefSeq.1156417.3.AZTB01000022.CDS.47.994.rev, fig|1156417.3.peg.1350, RefSeq.1156417.3.AZTB01000030.CDS.8634.9551.fwd, RefSeq.1156417.3.AZTB01000048.CDS.8965.9822.rev, fig|1156417.3.peg.1783, RefSeq.1156417.3.AZTB01000018.CDS.2295.2966.rev, fig|1156417.3.peg.966, RefSeq.1156417.3.AZTB01000009.CDS.38951.39595.fwd, fig|1156417.3.peg.640, fig|1156417.3.peg.1152, RefSeq.1156417.3.AZTB01000023.CDS.16065.17435.rev, fig|1156417.3.peg.280, RefSeq.1156417.3.AZTB01000003.CDS.53231.54226.fwd